A KEGG organism pathway
Organism: Delphinapterus leucas (beluga whale) (Eukaryotes > Animals > Mammals > Artiodactyla)
Derived from the reference map by orthology, which does not show that the pathway is active here.

Reactions
  Caffeine => 1,7-Dimethylxanthine. Caffeine + NADPH + Oxygen + H+ <=> 1,7-Dimethylxanthine + NADP+ + Formaldehyde + H2O (R07939, EC 1.14.14.1). Catalysed by cytochrome P450 family 1 subfamily A2: 111177607.
  1-Methylxanthine => 1-Methyluric acid. 1-Methylxanthine + H2O + Oxygen <=> 1-Methyluric acid + Hydrogen peroxide (R07942, EC 1.17.3.2). Catalysed by xanthine dehydrogenase/oxidase: XDH (111174909).
  1,3,7-Trimethyluric acid => 3,6,8-Trimethylallantoin. 1,3,7-Trimethyluric acid + Oxygen + 2 H2O <=> 3,6,8-Trimethylallantoin + CO2 + Hydrogen peroxide (R07981, EC 1.7.3.3). Catalysed by urate oxidase: 111178377.
  1,7-Dimethylxanthine <=> 5-Acetylamino-6-formylamino-3-methyluracil (R07940, EC 2.3.1.5). Catalysed by arylamine N-acetyltransferase: 111173572.
  1,7-Dimethylxanthine <=> 1-Methylxanthine (R07943, EC 1.14.14.1). Catalysed by cytochrome P450 family 1 subfamily A2: 111177607.
  1,7-Dimethylxanthine <=> 1,7-Dimethyluric acid (R07945, EC 1.14.14.1). Catalysed by cytochrome P450 family 1 subfamily A2: 111177607.
  1,7-Dimethylxanthine => 1,7-Dimethyluric acid. 1,7-Dimethylxanthine + Oxygen + H2O <=> 1,7-Dimethyluric acid + Hydrogen peroxide (R07977, EC 1.17.3.2). Catalysed by xanthine dehydrogenase/oxidase: XDH.
  Theobromine => 3,7-Dimethyluric acid. Theobromine + H2O + Oxygen <=> 3,7-Dimethyluric acid + Hydrogen peroxide (R07978, EC 1.17.3.2). Catalysed by xanthine dehydrogenase/oxidase: XDH.
  7-Methylxanthine => 7-Methyluric acid. 7-Methylxanthine + Oxygen + H2O <=> 7-Methyluric acid + Hydrogen peroxide (R07979, EC 1.17.3.2). Catalysed by xanthine dehydrogenase/oxidase: XDH.

Compounds on the reference map, across all species
Glyoxylate; Xanthine; Xanthosine; Theophylline; Theobromine; Caffeine; 1,7-Dimethylxanthine; 7-Methylxanthosine; 7-Methylxanthine; 7-Methyluric acid; 1,7-Dimethyluric acid; 3-Methylxanthine; 1-Methylxanthine; 1-Methyluric acid; 3,7-Dimethyluric acid; 1,3,7-Trimethyluric acid; 3,6,8-Trimethylallantoin; N-Methylurea; N,N'-Dimethylurea; 5-Acetylamino-6-formylamino-3-methyluracil; 5-Acetylamino-6-amino-3-methyluracil; 1,3,7-Trimethyl-5-hydroxyisourate

The pathway described above: Caffeine metabolism - Delphinapterus leucas (beluga whale)
KEGG pathway dle00232
Class: Metabolism > Biosynthesis of other secondary metabolites

Related pathways
  Purine metabolism; Glyoxylate and dicarboxylate metabolism
